One subsystem of EMBL GEMs Rheinheimera salexigens KH87, a genome-scale metabolic model of Rheinheimera salexigens KH87: 15 reactions and 18 genes.
The model file names no subsystems; reactions are grouped by the subsystem or pathway that their identifiers have in BiGG, VMH, KEGG or MetaCyc, so a group may be only a fragment of its pathway.

1. Enolase, EC 4.2.1.11
   D-Glycerate 2-phosphate <-> H2O + Phosphoenolpyruvate  (cytosol)
   Genes: WP_070048699.1

2. Pyruvate kinase, EC 2.7.1.40
   ADP + H+ + Phosphoenolpyruvate -> ATP + Pyruvate  (cytosol)
   Genes: WP_070049251.1 or WP_070050776.1

3. L-lactate dehydrogenase, EC 1.1.1.27
   L-Lactate + Nicotinamide adenine dinucleotide <-> H+ + Nicotinamide adenine dinucleotide - reduced + Pyruvate  (cytosol)

4. Pyruvate dehydrogenase, EC 2.3.1.12
   Coenzyme A + Nicotinamide adenine dinucleotide + Pyruvate -> Acetyl-CoA + CO2 + Nicotinamide adenine dinucleotide - reduced  (cytosol)
   Genes: WP_070048486.1 and WP_070048487.1 and WP_074467406.1

5. Phosphoenolpyruvate synthase, EC 2.7.9.2
   ATP + H2O + Pyruvate -> AMP + 2 H+ + Phosphoenolpyruvate + Phosphate  (cytosol)
   Genes: WP_070049195.1

6. Hexokinase (D-glucose:ATP), EC 2.7.1.2
   ATP + D-Glucose -> ADP + D-Glucose 6-phosphate + H+  (cytosol)

7. Glucose-6-phosphate isomerase, EC 5.3.1.9
   D-Glucose 6-phosphate <-> D-Fructose 6-phosphate  (cytosol)
   Genes: WP_070048653.1

8. Fructose 6-phosphate aldolase, EC 4.1.2
   D-Fructose 6-phosphate <-> Dihydroxyacetone + Glyceraldehyde 3-phosphate  (cytosol)

9. Fructose-bisphosphate aldolase, EC 4.1.2.13
   D-Fructose 1,6-bisphosphate <-> Dihydroxyacetone phosphate + Glyceraldehyde 3-phosphate  (cytosol)
   Genes: WP_070048596.1 or WP_070049448.1

10. Triose-phosphate isomerase, EC 5.3.1.1
   Dihydroxyacetone phosphate <-> Glyceraldehyde 3-phosphate  (cytosol)
   Genes: WP_070050214.1

11. Glyceraldehyde-3-phosphate dehydrogenase, EC 1.2.1.59
   Glyceraldehyde 3-phosphate + Nicotinamide adenine dinucleotide + Phosphate <-> 3-Phospho-D-glyceroyl phosphate + H+ + Nicotinamide adenine dinucleotide - reduced  (cytosol)
   Genes: WP_070049146.1 or WP_070049323.1

12. Phosphoglycerate kinase, EC 2.7.2.3
   3-Phospho-D-glycerate + ATP <-> 3-Phospho-D-glyceroyl phosphate + ADP  (cytosol)
   Genes: WP_070049449.1

13. Phosphofructokinase, EC 2.7.1.11
   ATP + D-Fructose 6-phosphate -> ADP + D-Fructose 1,6-bisphosphate + H+  (cytosol)
   Genes: WP_070049253.1

14. Fructose-bisphosphatase, EC 3.1.3.11
   D-Fructose 1,6-bisphosphate + H2O -> D-Fructose 6-phosphate + Phosphate  (cytosol)
   Genes: WP_070048605.1

15. Phosphoglycerate mutase, EC 5.4.2.12
   D-Glycerate 2-phosphate <-> 3-Phospho-D-glycerate  (cytosol)
   Genes: WP_070048336.1 or WP_070048531.1

Genes: WP_070048699.1, WP_070048596.1, WP_070049448.1, WP_070048605.1, WP_070049146.1, WP_070049323.1, WP_070048486.1, WP_070048487.1, WP_074467406.1, WP_070049253.1, WP_070048653.1, WP_070049449.1, WP_070048336.1, WP_070048531.1, WP_070049195.1, WP_070049251.1, WP_070050776.1, WP_070050214.1

Subsystem: Glycolysis / Gluconeogenesis